A KEGG organism pathway
Organism: Thalassolituus hydrocarboniclasticus (Prokaryotes > Bacteria > other Gammaproteobacteria > Thalassolituus)
Projected from a reference pathway through KEGG orthologs, so not all of it need apply to this organism.
Only part of this genome's gene assignments is listed here.

## Reaction sequence 1
1. Sedoheptulose 7-phosphate <=> D-glycero-beta-D-manno-Heptose 7-phosphate (R05645, EC 5.3.1.28). Catalysed by D-sedoheptulose 7-phosphate isomerase: HUF19_04950.
2. D-glycero-beta-D-manno-Heptose 7-phosphate => D-glycero-beta-D-manno-Heptose 1,7-bisphosphate. ATP + D-glycero-beta-D-manno-Heptose 7-phosphate <=> ADP + D-glycero-beta-D-manno-Heptose 1,7-bisphosphate (R05646, EC 2.7.1.167). Catalysed by D-beta-D-heptose 7-phosphate kinase / D-beta-D-heptose 1-phosphate adenosyltransferase: hldE (HUF19_17210).
3. D-glycero-beta-D-manno-Heptose 1,7-bisphosphate => D-glycero-beta-D-manno-Heptose 1-phosphate. D-glycero-beta-D-manno-Heptose 1,7-bisphosphate + H2O <=> D-glycero-beta-D-manno-Heptose 1-phosphate + Orthophosphate (R05647, EC 3.1.3.82). Catalysed by D-glycero-D-manno-heptose 1,7-bisphosphate phosphatase: gmhB (HUF19_00060).
4. D-glycero-beta-D-manno-Heptose 1-phosphate => ADP-D-glycero-beta-D-manno-heptose. ATP + D-glycero-beta-D-manno-Heptose 1-phosphate <=> Diphosphate + ADP-D-glycero-beta-D-manno-heptose (R05644, EC 2.7.7.70). Catalysed by D-beta-D-heptose 7-phosphate kinase / D-beta-D-heptose 1-phosphate adenosyltransferase: hldE.
5. ADP-D-glycero-beta-D-manno-heptose <=> ADP-L-glycero-beta-D-manno-heptose (R05176, EC 5.1.3.20). Catalysed by ADP-L-glycero-D-manno-heptose 6-epimerase: rfaD (HUF19_17215).

## Reaction sequence 2 (genes listed for only part of it)
1. D-Glucose 1-phosphate => dTDP-glucose. dTTP + D-Glucose 1-phosphate <=> Diphosphate + dTDP-glucose (R02328, EC 2.7.7.24). Catalysed by glucose-1-phosphate thymidylyltransferase: rfbA (HUF19_11110).
2. dTDP-glucose => dTDP-4-oxo-6-deoxy-D-glucose. dTDP-glucose <=> dTDP-4-oxo-6-deoxy-D-glucose + H2O (R06513, EC 4.2.1.46). Catalysed by dTDP-glucose 4,6-dehydratase: rfbB (HUF19_11115).
3. dTDP-4-oxo-6-deoxy-D-glucose <=> dTDP-4-dehydro-beta-L-rhamnose (R06514, EC 5.1.3.13). Catalysed by dTDP-4-dehydrorhamnose 3,5-epimerase: rfbC (HUF19_11895).
4. dTDP-4-dehydro-beta-L-rhamnose => dTDP-L-rhamnose. Reaction R02777.

## Reaction sequence 3 (genes listed for only part of it)
1. D-Ribulose 5-phosphate <=> D-Arabinose 5-phosphate. Reaction R01530.
2. D-Arabinose 5-phosphate => 3-Deoxy-D-manno-octulosonate 8-phosphate. 3-Deoxy-D-manno-octulosonate 8-phosphate + Orthophosphate <=> Phosphoenolpyruvate + D-Arabinose 5-phosphate + H2O (R03254, EC 2.5.1.55). Catalysed by 2-dehydro-3-deoxyphosphooctonate aldolase (KDO 8-P synthase): kdsA (HUF19_03910).
3. 3-Deoxy-D-manno-octulosonate 8-phosphate => 3-Deoxy-D-manno-octulosonate. Reaction R03350.
4. 3-Deoxy-D-manno-octulosonate => CMP-3-deoxy-D-manno-octulosonate. CTP + 3-Deoxy-D-manno-octulosonate <=> Diphosphate + CMP-3-deoxy-D-manno-octulosonate (R03351, EC 2.7.7.38). Catalysed by 3-deoxy-manno-octulosonate cytidylyltransferase (CMP-KDO synthetase): kdsB (HUF19_09380).

## Reaction sequence 4 (genes listed for only part of it)
1. Sedoheptulose 7-phosphate <=> D-glycero-alpha-D-manno-Heptose 7-phosphate (R09769, EC 5.3.1.28). Catalysed by D-sedoheptulose 7-phosphate isomerase: HUF19_04950.
2. D-glycero-alpha-D-manno-Heptose 7-phosphate => D-glycero-alpha-D-manno-Heptose 1,7-bisphosphate. Reaction R09770.
3. D-glycero-alpha-D-manno-Heptose 1,7-bisphosphate => D-glycero-alpha-D-manno-Heptose 1-phosphate. D-glycero-alpha-D-manno-Heptose 1,7-bisphosphate + H2O <=> D-glycero-alpha-D-manno-Heptose 1-phosphate + Orthophosphate (R09771, EC 3.1.3.83). Catalysed by D-glycero-D-manno-heptose 1,7-bisphosphate phosphatase: gmhB.
4. D-glycero-alpha-D-manno-Heptose 1-phosphate => GDP-D-glycero-alpha-D-manno-heptose. Reaction R09772.

## Further reactions
UDP-N-acetyl-alpha-D-glucosamine => UDP-2-acetamido-2,6-dideoxy-beta-L-arabino-hexos-4-ulose. UDP-N-acetyl-alpha-D-glucosamine <=> UDP-2-acetamido-2,6-dideoxy-beta-L-arabino-hexos-4-ulose + H2O (R09697, EC 4.2.1.115). Catalysed by UDP-N-acetylglucosamine 4,6-dehydratase: pseB (HUF19_12890).
UDP-N-acetyl-alpha-D-glucosamine => UDP-2-acetamido-4-dehydro-2,6-dideoxyglucose. UDP-N-acetyl-alpha-D-glucosamine <=> UDP-2-acetamido-4-dehydro-2,6-dideoxyglucose + H2O (R10266, EC 4.2.1.135). Catalysed by UDP-N-acetylglucosamine 4,6-dehydratase: HUF19_11060.
Pseudaminic acid => CMP-pseudaminic acid. Pseudaminic acid + CTP <=> CMP-pseudaminic acid + Diphosphate (R09843, EC 2.7.7.81). Catalysed by pseudaminic acid cytidylyltransferase: pseF (HUF19_12880).
D-Glucose 1-phosphate <=> UDP-glucose. UTP + D-Glucose 1-phosphate <=> Diphosphate + UDP-glucose (R00289, EC 2.7.7.9). Catalysed by UTP--glucose-1-phosphate uridylyltransferase: galU (HUF19_11195).
N-Acetyl-alpha-D-glucosamine 1-phosphate => UDP-N-acetyl-alpha-D-glucosamine. UTP + N-Acetyl-alpha-D-glucosamine 1-phosphate <=> Diphosphate + UDP-N-acetyl-alpha-D-glucosamine (R00416, EC 2.7.7.23). Catalysed by bifunctional UDP-N-acetylglucosamine pyrophosphorylase / glucosamine-1-phosphate N-acetyltransferase: glmU (HUF19_17750).

Name of this pathway: O-Antigen nucleotide sugar biosynthesis - Thalassolituus hydrocarboniclasticus
KEGG pathway twan00541
Class: Metabolism > Glycan biosynthesis and metabolism

## Modules complete in this genome
CMP-KDO biosynthesis, ribulose-5P => CMP-KDO (M00063)
ADP-LDmanHep biosynthesis, sedoheptulose-7P => ADP-LDmanHep (M00064)
dTDP-L-Rha biosynthesis, Glc-1P => dTDP-L-Rha (M00793)
